DNA replication - Weissella jogaejeotgali
KEGG pathway wjo03030
Organism: Weissella jogaejeotgali (Prokaryotes > Bacteria > Bacilli > Weissella)
Derived from the reference map by orthology, which does not show that the pathway is active here.
Only part of this genome's gene assignments is listed here.
Class: Genetic Information Processing > Replication and repair

[Genes]
- FOL01_0966: DNA ligase [K01972; EC 6.5.1.2]
- FOL01_0331: Replicative DNA helicase (SA14-24) [K02314; EC 5.6.2.3]
- FOL01_1022: DNA primase [K02316; EC 2.7.7.101]
- FOL01_1011: DNA polymerase I [K02335; EC 2.7.7.7]
- FOL01_0794: DNA polymerase III alpha subunit [K02337; EC 2.7.7.7]
- FOL01_0002: DNA polymerase III beta subunit [K02338; EC 2.7.7.7]
- FOL01_1243: DNA polymerase III delta subunit [K02340; EC 2.7.7.7]
- FOL01_1737: DNA polymerase III delta prime subunit [K02341; EC 2.7.7.7]
- FOL01_0532: Exonuclease [K02342; EC 2.7.7.7]
- FOL01_1874: hypothetical protein [K02342; EC 2.7.7.7]
- FOL01_1743: DNA polymerase III subunits gamma and tau [K02343; EC 2.7.7.7]
- FOL01_0587: Ribonuclease HI [K03469; EC 3.1.26.4]
- FOL01_1969: Ribonuclease HI [K03469; EC 3.1.26.4]
- FOL01_1199: Ribonuclease HII [K03470; EC 3.1.26.4]
- FOL01_0387: DNA polymerase III alpha subunit [K03763; EC 2.7.7.7]
